L-isoleucine biosynthesis in Podospora anserina S mat+

Class: Amino-acid biosynthesis. Proteins placed by automatic annotation (unreviewed entries).

Sub-pathway: 2-oxobutanoate from L-threonine
Step 1 of 1: threonine ammonia-lyase (EC 4.3.1.19). Genes: B2AMV8
  L-threonine = 2-oxobutanoate + NH4(+) [RHEA:22108]

Sub-pathway: L-isoleucine from 2-oxobutanoate
Step 1 of 4: acetolactate synthase (EC 2.2.1.6). Genes: B2AZC0
  2 pyruvate + H(+) = (2S)-2-acetolactate + CO2 [RHEA:25249]
Step 2 of 4: ketol-acid reductoisomerase (NADP(+)) (EC 1.1.1.86); ketol-acid reductoisomerase [NAD(P)(+)] (EC 1.1.1.383). Genes: B2B4E9
  (2R)-2,3-dihydroxy-3-methylbutanoate + NADP(+) = (2S)-2-acetolactate + NADPH + H(+) [RHEA:22068]
  (2R,3R)-2,3-dihydroxy-3-methylpentanoate + NADP(+) = (S)-2-ethyl-2-hydroxy-3-oxobutanoate + NADPH + H(+) [RHEA:13493]
Step 3 of 4: dihydroxy-acid dehydratase (EC 4.2.1.9). Genes: B2B590
  (2R,3R)-2,3-dihydroxy-3-methylpentanoate = (S)-3-methyl-2-oxopentanoate + H2O [RHEA:27694]
  (2R)-2,3-dihydroxy-3-methylbutanoate = 3-methyl-2-oxobutanoate + H2O [RHEA:24809]

Not placed at a step:
Other members. Genes: B2B064
